EMBL GEMs Sulfurivirga caldicuralii DSM 17737: Inorganic Ion Transport and Metabolism
Organism: Sulfurivirga caldicuralii DSM 17737
35 reactions and 20 genes.
The model file names no subsystems; reactions are grouped by the subsystem or pathway that their identifiers have in BiGG, VMH, KEGG or MetaCyc, so a group may be only a fragment of its pathway.

- Arsenate + 2 Reduced glutathione → Arsenite + Oxidized glutathione + H2O in the cytosol. Arsenate reductase (EC 1.20.4.1), encoded by WP_074201270.1.
- Calcium [cytosol] + Sodium [periplasm] ⇌ Sodium [cytosol] + Calcium [periplasm]. Calcium / sodium antiporter (1:1), encoded by WP_074201808.1.
- H+ [cytosol] + 2 Chloride [periplasm] → 2 Chloride [cytosol] + H+ [periplasm]. Chloride transport out via proton antiport (2:1) (periplasm), no gene assigned.
- Co2+ [cytosol] + H+ [periplasm] → H+ [cytosol] + Co2+ [periplasm]. Cobalt (Co+2) transport out via proton antiport (periplasm), encoded by WP_074201552.1 or WP_084188318.1.
- Reduced FMN + Methanesulfonate + O2 → Formaldehyde + FMN + H+ + H2O + Sulfite in the cytosol. FMNH2-dependent monooxygenase (methanesulfonate) (EC 1.14.14.5), no gene assigned.
- ATP [cytosol] + H2O [cytosol] + Fe(III)hydroxamate [periplasm] → ADP [cytosol] + Fe(III)hydroxamate [cytosol] + H+ [cytosol] + Phosphate [cytosol]. Ferric-dicitrate transport via ABC system (periplasm), no gene assigned.
- 2 Fe(III)hydroxamate + Reduced riboflavin → 2 Fe2+ + 2 Fe(III)hydoxamate, unloaded + 2 H+ + Riboflavin in the cytosol. Fe(III)hydroxamate reductase, no gene assigned.
- Fe2+ [cytosol] + H+ [periplasm] → H+ [cytosol] + Fe2+ [periplasm]. Iron (Fe+2) transport out via proton antiport (periplasm), encoded by WP_074201552.1.
- ATP [cytosol] + H2O [cytosol] + Fe2+ [periplasm] → ADP [cytosol] + Fe2+ [cytosol] + H+ [cytosol] + Phosphate [cytosol]. Iron (II) transport via ABC system (periplasm), encoded by WP_074201566.1 or WP_084188313.1.
- Fe2+ [periplasm] + H+ [periplasm] → Fe2+ [cytosol] + H+ [cytosol]. Iron (II) transport in via proton symport (periplasm), encoded by WP_074201772.1.
- Fe(III)hydoxamate, unloaded [cytosol] + H+ [periplasm] → H+ [cytosol] + Fe(III)hydoxamate, unloaded [periplasm]. Fe(III)hydroxamate unloaded secretion, no gene assigned.
- Fe(III)hydoxamate, unloaded [periplasm] + H+ [periplasm] → H+ [cytosol] + Fe(III)hydoxamate, unloaded [extracellular space]. Fe(III)hydroxamate unloaded secretion (extracellular), no gene assigned.
- ATP [cytosol] + H2O [cytosol] + Fe-enterobactin [periplasm] → ADP [cytosol] + Fe-enterobactin [cytosol] + H+ [cytosol] + Phosphate [cytosol]. Fe-enterobactin transport via ABC system (periplasm) (EC 3.6.3.34), no gene assigned.
- 2 Fe-enterobactin + Reduced riboflavin → 2 Enterochelin + 2 Fe2+ + 2 H+ + Riboflavin in the cytosol. Fe-enterobactin reduction (Fe(III)-unloading), no gene assigned.
- Enterochelin [periplasm] + H+ [periplasm] → H+ [cytosol] + Enterochelin [extracellular space]. Enterochelin transport (secretion periplasm), encoded by WP_074201152.1 or WP_074201581.1.
- H+ [periplasm] + Potassium [periplasm] → H+ [cytosol] + Potassium [cytosol]. Potassium transport in via proton symport (periplasm), encoded by WP_074200514.1 or (WP_074200513.1 and WP_074200514.1).
- 2 H+ [cytosol] + Magnesium [periplasm] ⇌ Magnesium [cytosol] + 2 H+ [periplasm]. Magnesium (Mg+2) transport in/out via proton antiport (periplasm), no gene assigned.
- Mn2+ [cytosol] + H+ [periplasm] → H+ [cytosol] + Mn2+ [periplasm]. Manganese (Mn+2) transport out via proton antiport (periplasm), encoded by WP_074201552.1 or WP_084188318.1.
- ATP [cytosol] + H2O [cytosol] + Molybdate [periplasm] → ADP [cytosol] + H+ [cytosol] + Molybdate [cytosol] + Phosphate [cytosol]. Molybdate transport via ABC system (periplasm) (EC 3.6.3.29), no gene assigned.
- Sodium [cytosol] + 2 H+ [periplasm] → 2 H+ [cytosol] + Sodium [periplasm]. Sodium proton antiporter (H:NA is 2) (periplasm), encoded by WP_084188187.1.
- Sodium [cytosol] + H+ [periplasm] → H+ [cytosol] + Sodium [periplasm]. Sodium transport out via proton antiport (cytoplasm to periplasm), encoded by WP_074200651.1.
- Ammonium [periplasm] ⇌ Ammonium [cytosol]. Ammonia reversible transport (periplasm), spontaneous (no gene).
- Nickel [cytosol] + H+ [periplasm] → H+ [cytosol] + Nickel [periplasm]. Nickle (Ni+2) transport out via proton antiport (periplasm), encoded by WP_074201552.1 or WP_084188318.1.
- Nitrite [cytosol] + Nitrate [periplasm] → Nitrate [cytosol] + Nitrite [periplasm]. Nitrate transport in via nitrite antiport (periplasm), no gene assigned.
- ATP [cytosol] + H2O [cytosol] + Phosphate [periplasm] → ADP [cytosol] + H+ [cytosol] + 2 Phosphate [cytosol]. Phosphate transport via ABC system (uptake, periplasm) (EC 3.6.3.27), encoded by WP_074201578.1 and WP_074201579.1 and WP_074201580.1 and WP_074201581.1.
- ATP [cytosol] + H2O [cytosol] + Salmochelin-S4-Fe-III [periplasm] → ADP [cytosol] + H+ [cytosol] + Phosphate [cytosol] + Salmochelin-S4-Fe-III [cytosol]. Salmochelin S4 Fe III transport via ABC system periplasm, no gene assigned.
- Reduced riboflavin + 2 Salmochelin-S4-Fe-III → 2 Fe2+ + 2 H+ + Riboflavin + 2 Salmochelin-S4 in the cytosol. Salmochelin S4 Fe III reduction Fe III unloading, no gene assigned.
- H+ [periplasm] + Salmochelin-S4 [periplasm] → H+ [cytosol] + Salmochelin-S4 [extracellular space]. Salmochelin S4 transport secretion periplasm, no gene assigned.
- H+ [periplasm] + Sulfate [periplasm] → H+ [cytosol] + Sulfate [cytosol]. Sulfate transport in via proton symport (periplasm to cytoplasm), no gene assigned.
- Cadmium [cytosol] + H+ [periplasm] → H+ [cytosol] + Cadmium [periplasm]. Cadmium (Cd+2) transport out via proton antiport (periplasm), encoded by WP_074201552.1 or WP_084188318.1.
- Cadmium [periplasm] → Cadmium [cytosol]. Cadmium (+2) transport in via permease (no H+), no gene assigned.
- ATP [cytosol] + Cu2+ [cytosol] + H2O [cytosol] → ADP [cytosol] + H+ [cytosol] + Phosphate [cytosol] + Cu2+ [periplasm]. Copper (Cu+2) ABC transporter (periplasm) (EC 3.6.3.4), encoded by WP_074200444.1.
- Cu2+ [periplasm] → Cu2+ [cytosol]. Copper transport in via permease (no H+), no gene assigned.
- Zinc [cytosol] + H+ [periplasm] → H+ [cytosol] + Zinc [periplasm]. Zinc (Zn+2) transport out via proton antiport (periplasm), encoded by WP_074201552.1 or WP_084188318.1.
- ATP [cytosol] + H2O [cytosol] + Zinc [periplasm] → ADP [cytosol] + H+ [cytosol] + Phosphate [cytosol] + Zinc [cytosol]. Zinc (Zn+2) transport via ABC system (periplasm) (EC 3.6.3.5), encoded by WP_074201454.1 and WP_074201455.1 and WP_084188269.1.

Genes: WP_074201270.1, WP_074201808.1, WP_074201552.1, WP_084188318.1, WP_074200444.1, WP_074201566.1, WP_084188313.1, WP_074201772.1, WP_074201152.1, WP_074201581.1, WP_074200514.1, WP_074200513.1, WP_084188187.1, WP_074200651.1, WP_074201578.1, WP_074201579.1, WP_074201580.1, WP_074201454.1, WP_074201455.1, WP_084188269.1